MapMan bin: Amino acid metabolism > biosynthesis > aspartate family > aspartate-derived amino acids > methionine > salvage pathway > methylthioadenosine nucleosidase (MTN)
Species: Sorghum bicolor
Database: MapMan bin assignment (PLAZA 5.0)
Identifier: 4.1.2.2.6.4.1
Parent bin: Amino acid metabolism > biosynthesis > aspartate family > aspartate-derived amino acids > methionine > salvage pathway

Genes assigned to this bin (1):
- LOC8060610 (5'-methylthioadenosine/S-adenosylhomocysteine nucleosidase 1)
